Organism: Afipia clevelandensis ATCC 49720. Proteins placed by automatic annotation (unreviewed entries).

Sub-pathway: 3-deoxy-D-manno-octulosonate from D-ribulose 5-phosphate
Step 2 of 3: 3-deoxy-8-phosphooctulonate synthase (EC 2.5.1.55). Genes: kdsA (HMPREF9696_00779, K8PPR1)
  D-arabinose 5-phosphate + phosphoenolpyruvate + H2O = 3-deoxy-alpha-D-manno-2-octulosonate-8-phosphate + phosphate [RHEA:14053]

Pathway: 3-deoxy-D-manno-octulosonate biosynthesis (carbohydrate biosynthesis) in Afipia clevelandensis ATCC 49720.
